Organism: Solanum lycopersicum
Source: MapMan bin assignment (MapMan store resource 539)

Genes assigned to this bin (4):
LOC101257863, LOC101262934, Solyc09g065020, GID2

MapMan bin: Phytohormone action > gibberellin > perception and signal transduction > substrate adaptor of regulatory SCF ubiquitin ligase (SLY)
Identifier: 11.6.2.3
Parent bin: Phytohormone action > gibberellin > perception and signal transduction
